ecModel_batch (Yeast-Species-GEMs, ec_Naumovozyma_castellii_GEM): Vitamin B6 metabolism
Organism: Naumovozyma castellii
4 reactions and 3 genes.

1. 4-hydroxy-L-threonine synthase (r_0069), EC 4.2.3.1
   4-(phosphonooxy)-L-threonine + H2O => 4-hydroxy-L-threonine + phosphate  (cytoplasm)
   Genes: NCAS0H02370 [G0VJ68_NAUCC] or NCAS0H02370 [G0VJ68_NAUCC]

2. threonine synthase (r_1041), EC 4.2.3.1
   H2O + O-phospho-L-homoserine => L-threonine + phosphate  (cytoplasm)
   Genes: NCAS0H02370 [G0VJ68_NAUCC] or NCAS0H02370 [G0VJ68_NAUCC]

3. pyridoxine kinase (r_2029), EC 2.7.1.35
   ATP + pyridoxine => ADP + H+ + pyridoxine 5'-phosphate  (cytoplasm)
   Genes: BUD16 [G0VHI5_NAUCC]

4. phosphoserine transaminase (No1) (r_0918No1)
   3-phospho-hydroxypyruvate + L-glutamate + 1.225e-05 prot_G0VGA6 => 2-oxoglutarate + 3-phospho-serine  (cytoplasm)
   Genes: SER1 [G0VGA6_NAUCC]